Organism: Brachypodium distachyon
Source: MapMan bin assignment (PLAZA 5.0)

Subunit TOP6A (1):
LOC100839132

Subunit TOP6B (1):
- LOC100844704 (DNA topoisomerase 6 subunit B)

MapMan bin: Cell cycle organisation > DNA replication > endoreduplication > somatic DNA topoisomerase VI complex
Identifier: 13.2.6.1
Parent bin: Cell cycle organisation > DNA replication > endoreduplication
Child terms with annotated genes: Cell cycle organisation > DNA replication > endoreduplication > somatic DNA topoisomerase VI complex > subunit TOP6A (1); Cell cycle organisation > DNA replication > endoreduplication > somatic DNA topoisomerase VI complex > subunit TOP6B (1)
